Phospholipid metabolism in Pyrinomonas methylaliphatogenes

Class: Lipid metabolism. Proteins placed by automatic annotation (unreviewed entries).

Member: acyl phosphate:glycerol-3-phosphate acyltransferase (EC 2.3.1.275). Genes: plsY (PYK22_01978, A0A0B6X097)
  an acyl phosphate + sn-glycerol 3-phosphate = a 1-acyl-sn-glycero-3-phosphate + phosphate [RHEA:34075]
Member: phosphate acyltransferase (EC 2.3.1.274). Genes: plsX (PYK22_02091, A0A0B6WYC8)
  a fatty acyl-[ACP] + phosphate = an acyl phosphate + holo-[ACP] [RHEA:42292]
